Organism: Breznakiella homolactica. Proteins placed by automatic annotation (unreviewed entries).

Sub-pathway: chorismate from D-erythrose 4-phosphate and phosphoenolpyruvate
Step 5 of 7: shikimate kinase (EC 2.7.1.71). Genes: aroK (JFL75_01350, A0A7T7XNP8)
  shikimate + ATP = 3-phosphoshikimate + ADP + H(+) [RHEA:13121]
Step 6 of 7: 3-phosphoshikimate 1-carboxyvinyltransferase (EC 2.5.1.19). Genes: aroA (JFL75_01395, A0A7T7XNJ4)
  3-phosphoshikimate + phosphoenolpyruvate = 5-O-(1-carboxyvinyl)-3-phosphoshikimate + phosphate [RHEA:21256]
Step 7 of 7: chorismate synthase (EC 4.2.3.5). Genes: aroC (JFL75_09190, A0A7T8BBZ4)
  5-O-(1-carboxyvinyl)-3-phosphoshikimate = chorismate + phosphate [RHEA:21020]

Pathway: chorismate biosynthesis (metabolic intermediate biosynthesis) in Breznakiella homolactica.
